# biotinidase deficiency pathway

Organism: Pan paniscus
Source: Rat Genome Database Pathway Ontology annotations
Evidence codes: ISO sequence orthology

A late onset form of multiple carboxylase deficiency due to defects in the biotin recycling biotinidase enzyme.

Genes annotated directly (3):
- HLCS (holocarboxylase synthetase): ISO from SMPDB
- BTD (biotinidase): ISO from SMPDB
- SPCS1 (signal peptidase complex subunit 1): ISO from SMPDB

Identifier: PW:0002254
Parent terms: is a multiple carboxylase deficiency pathway
